Organism: Salisediminibacterium halotolerans. Proteins placed by automatic annotation (unreviewed entries).

Sub-pathway: 7,8-dihydroneopterin triphosphate from GTP
Step 1 of 1: GTP cyclohydrolase I (EC 3.5.4.16). Genes: folE (SAMN05444126_10174, A0A1H9P3W1)
  GTP + H2O = 7,8-dihydroneopterin 3'-triphosphate + formate + H(+) [RHEA:17473]

Pathway: 7,8-dihydroneopterin triphosphate biosynthesis (cofactor biosynthesis) in Salisediminibacterium halotolerans.
